A KEGG organism pathway
Organism: Temnothorax nylanderi (Eukaryotes > Animals > Insects > Hymenoptera)
Projected from a reference pathway through KEGG orthologs, so not all of it need apply to this organism.
Only part of this genome's gene assignments is listed here.

Reaction sequence 1 (genes listed for only part of it)
1) L-Methionine => S-Adenosyl-L-methionine. Orthophosphate + Diphosphate + S-Adenosyl-L-methionine <=> ATP + L-Methionine + H2O (R00177, EC 2.5.1.6). Catalysed by S-adenosylmethionine synthetase: Sam-s (139773816).
2) S-Adenosyl-L-methionine => S-Adenosyl-L-homocysteine. Reaction R04858.
3) S-Adenosyl-L-homocysteine => L-Homocysteine. S-Adenosyl-L-homocysteine + H2O <=> Adenosine + L-Homocysteine (R00192, EC 3.13.2.1). Catalysed by adenosylhomocysteinase: 139777337, Ahcy (139779657).
4) L-Serine + L-Homocysteine => L-Cystathionine. L-Serine + L-Homocysteine <=> L-Cystathionine + H2O (R01290, EC 4.2.1.22). Catalysed by cystathionine beta-synthase: Cbs (139772056).

Further reactions
- Sarcosine => Glycine. Sarcosine + Tetrahydrofolate + Electron-transferring flavoprotein <=> Glycine + 5,10-Methylenetetrahydrofolate + Reduced electron-transferring flavoprotein (R00611, EC 1.5.8.3). Catalysed by sarcosine dehydrogenase: 139772994.
- Tetrahydrofolate <=> 5,10-Methylenetetrahydrofolate. [Protein]-S8-aminomethyldihydrolipoyllysine + Tetrahydrofolate <=> Dihydrolipoylprotein + 5,10-Methylenetetrahydrofolate + Ammonia (R04125, EC 2.1.2.10). Catalysed by glycine cleavage system T protein (aminomethyltransferase): 139767682.
- 5,10-Methenyltetrahydrofolate => Folinic acid. Folinic acid <=> 5,10-Methenyltetrahydrofolate + H2O (R02300, EC 2.1.2.10). Catalysed by glycine cleavage system T protein (aminomethyltransferase): 139767682.
- 5,10-Methenyltetrahydrofolate => Tetrahydrofolate. 5'-Phosphoribosylglycinamide + 5,10-Methenyltetrahydrofolate + H2O <=> 5'-Phosphoribosyl-N-formylglycinamide + Tetrahydrofolate (R04326, EC 2.1.2.2). Catalysed by phosphoribosylamine--glycine ligase / phosphoribosylglycinamide formyltransferase / phosphoribosylformylglycinamidine cyclo-ligase: Gart (139772367).
- 10-Formyltetrahydrofolate => Tetrahydrofolate. 10-Formyltetrahydrofolate + NADP+ + H2O <=> Tetrahydrofolate + CO2 + NADPH + H+ (R00941, EC 1.5.1.6). Catalysed by formyltetrahydrofolate dehydrogenase: 139772649.
- 10-Formyltetrahydrofolate <=> Tetrahydrofolate. 10-Formyltetrahydrofolate + 5'-Phosphoribosylglycinamide <=> Tetrahydrofolate + 5'-Phosphoribosyl-N-formylglycinamide (R04325, EC 2.1.2.2). Catalysed by phosphoribosylamine--glycine ligase / phosphoribosylglycinamide formyltransferase / phosphoribosylformylglycinamidine cyclo-ligase: Gart.

Other genes on the map
- 139786664: dihydrolipoyl dehydrogenase [K00382; EC 1.8.1.4]

Name of this pathway: One carbon pool by folate - Temnothorax nylanderi
KEGG pathway tny00670
Class: Metabolism > Metabolism of cofactors and vitamins
